Glyoxylate and dicarboxylate metabolism in Williamsia sterculiae CPCC 203464
Subsystem of EMBL GEMs Williamsia sterculiae CPCC 203464, a genome-scale metabolic model of Williamsia sterculiae CPCC 203464. It holds 3 reactions and 3 genes.
The model file names no subsystems; reactions are grouped by the subsystem or pathway that their identifiers have in BiGG, VMH, KEGG or MetaCyc, so a group may be only a fragment of its pathway.

reaction | equation | compartment | EC | gene rule | PMID
Glycolate oxidase | Glycolate + O2 -> Glyoxylate + Hydrogen peroxide | cytosol | 1.1.3.15 | WP_076480833.1 | -
Glyoxylate oxidase | Glyoxylate + H2O + NAD+ -> 2 H+ + NADH + Oxalate | cytosol | - | WP_076476644.1 or WP_076482575.1 | -
Serine-glyoxilate aminotransferase | Glyoxylate + L-Serine <-> Glycine + Hydroxypyruvate | cytosol | 2.6.1.45 | - | -